A KEGG organism pathway
Organism: Exaiptasia diaphana (Aiptasia) (Eukaryotes > Animals > other Eumetazoa > Cnidarians)
Projected from a reference pathway through KEGG orthologs, so not all of it need apply to this organism.
Only part of this genome's gene assignments is listed here.

Reaction sequence 1 (genes listed for only part of it)
1. L-Methionine => S-Adenosyl-L-methionine. Orthophosphate + Diphosphate + S-Adenosyl-L-methionine <=> ATP + L-Methionine + H2O (R00177, EC 2.5.1.6). Catalysed by S-adenosylmethionine synthetase: 110240166, 110240167, 110240833, 110242543.
2. S-Adenosyl-L-methionine => S-Adenosylmethioninamine. S-Adenosyl-L-methionine + H+ <=> S-Adenosylmethioninamine + CO2 (R00178, EC 4.1.1.50). Catalysed by S-adenosylmethionine decarboxylase: 110239380.
3. S-Adenosylmethioninamine => 5'-Methylthioadenosine. S-Adenosylmethioninamine + Putrescine <=> 5'-Methylthioadenosine + Spermidine (R01920, EC 2.5.1.16). Catalysed by spermidine synthase: 110239079.
4. 5'-Methylthioadenosine => 5-Methylthio-D-ribose. Reaction R01401.
5. 5-Methylthio-D-ribose => S-Methyl-5-thio-D-ribose 1-phosphate. Reaction R04143.
  Alternative to steps 4-5: 5'-Methylthioadenosine => S-Methyl-5-thio-D-ribose 1-phosphate. 5'-Methylthioadenosine + Orthophosphate <=> Adenine + S-Methyl-5-thio-D-ribose 1-phosphate (R01402, EC 2.4.2.28). Catalysed by 5'-methylthioadenosine phosphorylase: 110251221, 110255086; purine-nucleoside/S-methyl-5'-thioadenosine phosphorylase / adenosine deaminase: 110252392.
6. S-Methyl-5-thio-D-ribose 1-phosphate <=> S-Methyl-5-thio-D-ribulose 1-phosphate (R04420, EC 5.3.1.23). Catalysed by methylthioribose-1-phosphate isomerase: 110244274.
7. S-Methyl-5-thio-D-ribulose 1-phosphate => 2,3-Diketo-5-methylthiopentyl-1-phosphate. S-Methyl-5-thio-D-ribulose 1-phosphate <=> 2,3-Diketo-5-methylthiopentyl-1-phosphate + H2O (R07392, EC 4.2.1.109). Catalysed by methylthioribulose-1-phosphate dehydratase: 110245044.
8. 2,3-Diketo-5-methylthiopentyl-1-phosphate => 2-Hydroxy-3-keto-5-methylthiopentenyl-1-phosphate. Reaction R07393.
9. 2-Hydroxy-3-keto-5-methylthiopentenyl-1-phosphate => 1,2-Dihydroxy-5-(methylthio)pent-1-en-3-one. Reaction R07394.
  Alternative to steps 8-9: 2,3-Diketo-5-methylthiopentyl-1-phosphate => 1,2-Dihydroxy-5-(methylthio)pent-1-en-3-one. 2,3-Diketo-5-methylthiopentyl-1-phosphate + H2O <=> 1,2-Dihydroxy-5-(methylthio)pent-1-en-3-one + Orthophosphate (R07395, EC 3.1.3.77). Catalysed by enolase-phosphatase E1: 110238877.
10. 1,2-Dihydroxy-5-(methylthio)pent-1-en-3-one => 4-Methylthio-2-oxobutanoic acid. 1,2-Dihydroxy-5-(methylthio)pent-1-en-3-one + Oxygen <=> 4-Methylthio-2-oxobutanoic acid + Formate (R07364, EC 1.13.11.54). Catalysed by 1,2-dihydroxy-3-keto-5-methylthiopentene dioxygenase: 110234388, 114574142.
11. 4-Methylthio-2-oxobutanoic acid => L-Methionine. 4-Methylthio-2-oxobutanoic acid + L-Glutamate <=> L-Methionine + 2-Oxoglutarate (R07396, EC 2.6.1.5). Catalysed by tyrosine aminotransferase: 110253040.

Reaction sequence 2
1. L-Methionine => S-Adenosyl-L-methionine. Reaction R00177 (110240166, 110240167, 110240833, 110242543), as in step 1 of reaction sequence 1.
2. S-Adenosyl-L-methionine => S-Adenosyl-L-homocysteine. S-Adenosyl-L-methionine + DNA cytosine <=> S-Adenosyl-L-homocysteine + 5-Methylcytosine in DNA (R04858, EC 2.1.1.37). Catalysed by DNA (cytosine-5)-methyltransferase 1: 110243545.
3. S-Adenosyl-L-homocysteine => L-Homocysteine. S-Adenosyl-L-homocysteine + H2O <=> Adenosine + L-Homocysteine (R00192, EC 3.13.2.1). Catalysed by adenosylhomocysteinase: 110241552, 110247441, 110251222.
4. L-Serine + L-Homocysteine => L-Cystathionine. L-Serine + L-Homocysteine <=> L-Cystathionine + H2O (R01290, EC 4.2.1.22). Catalysed by cystathionine beta-synthase: 110242846.

Further reactions
  L-Cystathionine => L-Homocysteine. L-Cystathionine + H2O <=> L-Homocysteine + Ammonia + Pyruvate (R01286, EC 4.4.1.13). Catalysed by kynurenine---oxoglutarate transaminase / cysteine-S-conjugate beta-lyase / glutamine---phenylpyruvate transaminase: 110244036.
  L-Homocysteine => L-Methionine. 5-Methyltetrahydrofolate + L-Homocysteine <=> Tetrahydrofolate + L-Methionine (R00946, EC 2.1.1.13). Catalysed by 5-methyltetrahydrofolate--homocysteine methyltransferase: 110235805.
  L-Cystathionine <=> L-Cysteine. L-Cystathionine + H2O <=> L-Cysteine + Ammonia + 2-Oxobutanoate (R01001, EC 4.4.1.1). Catalysed by cystathionine gamma-lyase: 110253200, 110253201.
  O-Acetyl-L-serine + Hydrogen sulfide => L-Cysteine. O-Acetyl-L-serine + Hydrogen sulfide <=> L-Cysteine + Acetate (R00897, EC 2.5.1.47). Catalysed by cysteine synthase: 110235827.
  S-Adenosyl-L-methionine => S-Adenosyl-L-homocysteine. S-Adenosyl-L-methionine + Glycine <=> S-Adenosyl-L-homocysteine + Sarcosine (R00367, EC 2.1.1.20). Catalysed by glycine N-methyltransferase: 110240485.
  S-Adenosylmethioninamine => 5'-Methylthioadenosine. S-Adenosylmethioninamine + Spermidine <=> 5'-Methylthioadenosine + Spermine (R02869, EC 2.5.1.22). Catalysed by spermine synthase: 110239386, 110251781.
  1,2-Dihydroxy-5-(methylthio)pent-1-en-3-one => 3-(Methylthio)propanoate. 1,2-Dihydroxy-5-(methylthio)pent-1-en-3-one + Oxygen <=> 3-(Methylthio)propanoate + Formate + CO (R07363, EC 1.13.11.53). Catalysed by 1,2-dihydroxy-3-keto-5-methylthiopentene dioxygenase: 110234388, 114574142.
  L-Homocysteine => L-Methionine. Betaine + L-Homocysteine <=> N,N-Dimethylglycine + L-Methionine (R02821, EC 2.1.1.5). Catalysed by betaine-homocysteine S-methyltransferase: 110231416, 110238130, 110238131, 110238132, 110240957, 110240959, 110240960, 110242935, 110246242.
  L-Homocysteine => L-Methionine. S-Methyl-L-methionine + L-Homocysteine <=> 2 L-Methionine (R11063, EC 2.1.1.10). Catalysed by homocysteine S-methyltransferase: 110245053, 110253846.
  2-Oxobutanoate <=> (S)-2-Aminobutanoate. (S)-2-Aminobutanoate + 2-Oxoglutarate <=> 2-Oxobutanoate + L-Glutamate (R10991, EC 2.6.1.42). Catalysed by branched-chain amino acid aminotransferase: 110250213.
  (S)-2-Aminobutanoate => gamma-L-Glutamyl-L-2-aminobutyrate. ATP + L-Glutamate + (S)-2-Aminobutanoate <=> ADP + Orthophosphate + gamma-L-Glutamyl-L-2-aminobutyrate (R10993, EC 6.3.2.2). Catalysed by glutamate---cysteine ligase catalytic subunit: 110240413; glutamate---cysteine ligase regulatory subunit: 110249595.
  gamma-L-Glutamyl-L-2-aminobutyrate => Ophthalmate. ATP + gamma-L-Glutamyl-L-2-aminobutyrate + Glycine <=> ADP + Orthophosphate + Ophthalmate (R10994, EC 6.3.2.3). Catalysed by glutathione synthase: 110248395, 110253106.
  2-Oxobutanoate <=> (S)-2-Aminobutanoate. L-Alanine + 2-Oxobutanoate <=> Pyruvate + (S)-2-Aminobutanoate (R10992, EC 2.6.1.44). Catalysed by alanine-glyoxylate transaminase / (R)-3-amino-2-methylpropionate-pyruvate transaminase: 110243940.
  L-Cysteine <=> Pyruvate. L-Cysteine + H2O <=> Hydrogen sulfide + Pyruvate + Ammonia (R00782, EC 4.4.1.1, 4.4.1.13). Catalysed by kynurenine---oxoglutarate transaminase / cysteine-S-conjugate beta-lyase / glutamine---phenylpyruvate transaminase: 110244036; cystathionine gamma-lyase: 110253200, 110253201.
  L-Cysteine => 3-Sulfino-L-alanine. L-Cysteine + Oxygen <=> 3-Sulfino-L-alanine (R00893, EC 1.13.11.20). Catalysed by cysteine dioxygenase: 110250971.
  3-Sulfino-L-alanine => 3-Sulfinylpyruvate. 3-Sulfino-L-alanine + 2-Oxoglutarate <=> 3-Sulfinylpyruvate + L-Glutamate (R02619, EC 2.6.1.1). Catalysed by aspartate aminotransferase, cytoplasmic: 110238544; aspartate aminotransferase, mitochondrial: 110236006.
  Mercaptopyruvate => 3-Mercaptolactate. 3-Mercaptolactate + NAD+ <=> Mercaptopyruvate + NADH + H+ (R03104, EC 1.1.1.27). Catalysed by L-lactate dehydrogenase: 110242512.
  Mercaptopyruvate => Pyruvate. Mercaptopyruvate + Thioredoxin <=> Hydrogen sulfide + Pyruvate + Thioredoxin disulfide (R03105, EC 2.8.1.2). Catalysed by thiosulfate/3-mercaptopyruvate sulfurtransferase: 110233794, 110254441.
  L-Cysteine <=> Mercaptopyruvate. L-Cysteine + 2-Oxoglutarate <=> Mercaptopyruvate + Glutamate (R00896, EC 2.6.1.1). Catalysed by aspartate aminotransferase, cytoplasmic: 110238544; aspartate aminotransferase, mitochondrial: 110236006.
  L-Cysteate <=> 3-Sulfopyruvate. L-Cysteate + 2-Oxoglutarate <=> 3-Sulfopyruvate + L-Glutamate (R02433, EC 2.6.1.1). Catalysed by aspartate aminotransferase, cytoplasmic: 110238544; aspartate aminotransferase, mitochondrial: 110236006.
  D-Cysteine => Pyruvate. D-Cysteine + H2O <=> Hydrogen sulfide + Ammonia + Pyruvate (R01874, EC 4.4.1.15). Catalysed by D-cysteine desulfhydrase: 110232777, 110252047, 110252929.
  L-Cystine => Thiocysteine. L-Cystine + H2O <=> Pyruvate + Ammonia + Thiocysteine (R02408, EC 4.4.1.1, 4.4.1.13). Catalysed by kynurenine---oxoglutarate transaminase / cysteine-S-conjugate beta-lyase / glutamine---phenylpyruvate transaminase: 110244036; cystathionine gamma-lyase: 110253200, 110253201.
  L-Serine => Dehydroalanine. L-Serine <=> Dehydroalanine + H2O (R00590, EC 4.3.1.17). Catalysed by L-serine/L-threonine ammonia-lyase: 110235043.
  O-Phospho-L-serine <=> 3-Phosphonooxypyruvate. O-Phospho-L-serine + 2-Oxoglutarate <=> 3-Phosphonooxypyruvate + L-Glutamate (R04173, EC 2.6.1.52). Catalysed by phosphoserine aminotransferase: 110250899.
  3-Phosphonooxypyruvate <=> 3-Phospho-D-glycerate. 3-Phospho-D-glycerate + NAD+ <=> 3-Phosphonooxypyruvate + NADH + H+ (R01513, EC 1.1.1.95). Catalysed by D-3-phosphoglycerate dehydrogenase / 2-oxoglutarate reductase: 110252178, 110254115.
  O-Phospho-L-serine => L-Cysteine. O-Phospho-L-serine + Hydrogen sulfide <=> L-Cysteine + Orthophosphate (R07274, EC 2.5.1.47). Catalysed by cysteine synthase: 110235827.
  (2R)-3-Sulfolactate <=> 3-Sulfopyruvate. (2R)-3-Sulfolactate + NAD+ <=> 3-Sulfopyruvate + NADH + H+ (R07136, EC 1.1.1.37). Catalysed by malate dehydrogenase: 110243790; malate dehydrogenase: 110236455.

The pathway described above: Cysteine and methionine metabolism - Exaiptasia diaphana (Aiptasia)
KEGG pathway epa00270
Class: Metabolism > Amino acid metabolism

Modules complete in this genome
  Methionine degradation (M00035)
  Methionine salvage pathway (M00034)
  Cysteine biosynthesis, homocysteine + serine => cysteine (M00338)
